One subsystem of EMBL GEMs Streptomyces sparsogenes ATCC 25498, a genome-scale metabolic model of Streptomyces sparsogenes ATCC 25498: 31 reactions and 9 genes.
The model file names no subsystems; reactions are grouped by the subsystem or pathway that their identifiers have in BiGG, VMH, KEGG or MetaCyc, so a group may be only a fragment of its pathway.

1. 3-deoxy -D-manno-octulosonic -acid 8-phosphate synthase, EC 2.5.1.55
   D-Arabinose 5-phosphate + H2O + Phosphoenolpyruvate -> 3-Deoxy-D-manno-octulosonate 8-phosphate + Phosphate  (cytosol)

2. 3-deoxy-manno-octulosonate-8-phosphatase, EC 3.1.3.45
   H2O + 3-Deoxy-D-manno-octulosonate 8-phosphate -> 3-Deoxy-D-manno-2-octulosonate + Phosphate  (cytosol)
   Genes: WP_065960550.1

3. Sedoheptulose 7-phosphate isomerase, EC 5.3.1.28
   Sedoheptulose 7-phosphate -> D-Glycero-D-manno-heptose 7-phosphate  (cytosol)
   Genes: WP_065961008.1 or WP_065967010.1

4. D-glycero-D-manno-heptose 7-phosphate kinase
   ATP + D-Glycero-D-manno-heptose 7-phosphate -> ADP + D-Glycero-D-manno-heptose 1,7-bisphosphate + H+  (cytosol)
   Genes: WP_065967009.1

5. D-glycero-D-manno-heptose 1,7-bisphosphate phosphatase
   D-Glycero-D-manno-heptose 1,7-bisphosphate + H2O -> D-Glycero-D-manno-heptose 1-phosphate + Phosphate  (cytosol)
   Genes: WP_079151295.1

6. D-glycero-D-manno-hepose 1-phosphate adenyltransferase, EC 2.7.7.70
   ATP + D-Glycero-D-manno-heptose 1-phosphate + H+ -> ADP-D-glycero-D-manno-heptose + Diphosphate  (cytosol)
   Genes: WP_065967009.1

7. ADP-D-glycero-D-manno-heptose epimerase, EC 5.1.3.20
   ADP-D-glycero-D-manno-heptose -> ADP-L-glycero-D-manno-heptose  (cytosol)

8. Heptosyltransferase I (LPS core synthesis), EC 2.4
   ADP-L-glycero-D-manno-heptose + KDO(2)-lipid (A) -> ADP + H+ + Heptosyl-kdo2-lipidA  (cytosol)

9. Heptosyltransferase II (LPS core synthesis), EC 2
   ADP-L-glycero-D-manno-heptose + Heptosyl-kdo2-lipidA -> ADP + H+ + Heptosyl-heptosyl-kdo2-lipidA  (cytosol)
   Genes: WP_065967013.1

10. LPS heptose kinase I (LPS core synthesis)
   ATP + Heptosyl-heptosyl-kdo2-lipidA -> ADP + H+ + Phospho-heptosyl-heptosyl-kdo2-lipidA  (cytosol)

11. Heptosyltransferase III (LPS core synthesis)
   ADP-L-glycero-D-manno-heptose + Phospho-heptosyl-heptosyl-kdo2-lipidA -> ADP + H+ + Heptosyl-phospho-heptosyl-heptosyl-kdo2-lipidA  (cytosol)
   Genes: WP_065967008.1

12. LPS heptose kinase II (LPS core synthesis)
   ATP + Heptosyl-phospho-heptosyl-heptosyl-kdo2-lipidA -> ADP + H+ + Phospho-heptosyl-phospho-heptosyl-heptosyl-kdo2-lipidA  (cytosol)

13. 3-deoxy-D-manno-octulosonic acid transferase III (LPS core biosynthesis)
   CMP-3-deoxy-D-manno-octulosonate + Phospho-heptosyl-phospho-heptosyl-heptosyl-kdo2-lipidA -> CMP + H+ + Kdo-phospho-heptosyl-phospho-heptosyl-heptosyl-kdo2-lipidA  (cytosol)

14. Rhamnosyltransferase I (LPS core biosynthesis)
   DTDP-L-rhamnose + Kdo-phospho-heptosyl-phospho-heptosyl-heptosyl-kdo2-lipidA -> DTDP + H+ + Inner core oligosaccharide lipid A (E coli)  (cytosol)

15. Glucosyltransferase I (LPS core synthesis)
   Inner core oligosaccharide lipid A (E coli) + UDPglucose -> Glucosyl-inner core oligosaccharide lipid A + H+ + UDP  (cytosol)

16. Galactosyltransferase I (LPS core synthesis)
   Glucosyl-inner core oligosaccharide lipid A + UDPglucose -> Galactosyl-glucosyl-inner core oligosaccharide lipid A + H+ + UDP  (cytosol)

17. Glucosyltransferase II (LPS core synthesis)
   Galactosyl-glucosyl-inner core oligosaccharide lipid A + UDPglucose -> Glucosyl-galactosyl-glucosyl-inner core oligosaccharide lipid A + H+ + UDP  (cytosol)

18. Glucosyltransferase III (LPS core synthesis)
   Glucosyl-galactosyl-glucosyl-inner core oligosaccharide lipid A + UDPglucose -> Glucosyl-glucosyl-galactosyl-glucosyl-inner core oligosaccharide lipid A + H+ + UDP  (cytosol)
   Genes: WP_065966454.1

19. Heptosyltransferase IV (LPS core synthesis), EC 2.4.1.56
   ADP-L-glycero-D-manno-heptose + Glucosyl-glucosyl-galactosyl-glucosyl-inner core oligosaccharide lipid A -> ADP + Core oligosaccharide lipid A + H+  (cytosol)

20. Core oligosaccharide lipid A transport via ABC system (periplasm)
   ATP [cytosol] + Core oligosaccharide lipid A [cytosol] + H2O [cytosol] -> ADP [cytosol] + H+ [cytosol] + Phosphate [cytosol] + Core oligosaccharide lipid A [periplasm]
   Genes: WP_065966221.1

21. Core oligosaccharide lipid A transport via vector (periplasm to extracellular)
   Core oligosaccharide lipid A [periplasm] -> Core oligosaccharide lipid A [extracellular space]

22. UDP-N-acetylglucosamine acyltransferase, EC 2.3.1.129
   (R)-3-Hydroxytetradecanoyl-[acyl-carrier protein] + UDP-N-acetyl-D-glucosamine <-> Acyl carrier protein + UDP-3-O-(3-hydroxytetradecanoyl)-N-acetylglucosamine  (cytosol)

23. UDP-3-O-acetylglucosamine deacetylase, EC 3.5.1.108
   H2O + UDP-3-O-(3-hydroxytetradecanoyl)-N-acetylglucosamine -> Acetate + UDP-3-O-(3-hydroxytetradecanoyl)-D-glucosamine  (cytosol)

24. UDP-3-O-(3-hydroxymyristoyl)glucosamine acyltransferase, EC 2.3.1.191
   (R)-3-Hydroxytetradecanoyl-[acyl-carrier protein] + UDP-3-O-(3-hydroxytetradecanoyl)-D-glucosamine -> Acyl carrier protein + H+ + UDP-2,3-bis(3-hydroxytetradecanoyl)glucosamine  (cytosol)

25. Lipid A disaccaride synthase, EC 2.4.1.182
   2,3-Bis(3-hydroxytetradecanoyl)-beta-D-glucosaminyl 1-phosphate + UDP-2,3-bis(3-hydroxytetradecanoyl)glucosamine -> H+ + Lipid A Disaccharide + UDP  (cytosol)

26. Tetraacyldisaccharide 4'kinase, EC 2.7.1.130
   ATP + Lipid A Disaccharide -> ADP + H+ + 2,3,2'3'-Tetrakis(beta-hydroxymyristoyl)-D-glucosaminyl-1,6-beta-D-glucosamine 1,4'-bisphosphate  (cytosol)

27. 3-deoxy-D-manno-octulosonic acid transferase, EC 2.4.99.12
   CMP-3-deoxy-D-manno-octulosonate + 2,3,2'3'-Tetrakis(beta-hydroxymyristoyl)-D-glucosaminyl-1,6-beta-D-glucosamine 1,4'-bisphosphate -> CMP + H+ + KDO-lipid IV(A)  (cytosol)

28. 3-deoxy-D-manno-octulosonic acid transferase, EC 2.4.99.13
   CMP-3-deoxy-D-manno-octulosonate + KDO-lipid IV(A) -> CMP + H+ + KDO(2)-lipid IV(A)  (cytosol)

29. Endotoxin Synthesis (lauroyl transferase), EC 2.3.1.241
   Dodecanoyl-ACP (n-C12:0ACP) + KDO(2)-lipid IV(A) -> Acyl carrier protein + KDO(2)-lipid IV(A) with laurate  (cytosol)

30. Endotoxin Synthesis (myristoyl transferase), EC 2.3.1.243
   KDO(2)-lipid IV(A) with laurate + Myristoyl-ACP (n-C14:0ACP) -> Acyl carrier protein + KDO(2)-lipid (A)  (cytosol)

31. UDP-sugar hydrolase, EC 3.6.1.54
   H2O + UDP-2,3-bis(3-hydroxytetradecanoyl)glucosamine -> 2 H+ + 2,3-Bis(3-hydroxytetradecanoyl)-beta-D-glucosaminyl 1-phosphate + UMP  (cytosol)

Subsystem: Lipopolysaccharide Biosynthesis / Recycling